Glycerophospholipid metabolism in Actinoplanes philippinensis

Class: Membrane lipid metabolism. Proteins placed by automatic annotation (unreviewed entries).

Member: glycerol-3-phosphate dehydrogenase [NAD(P)(+)] (EC 1.1.1.94); glycerol-3-phosphate dehydrogenase (NAD(+)) (EC 1.1.1.8). Genes: gpsA (SAMN05421541_11973, A0A1I2KZ69), gpsA (SAMN05421541_13412, A0A1I2MVP8)
  sn-glycerol 3-phosphate + NAD(+) = dihydroxyacetone phosphate + NADH + H(+) [RHEA:11092]
  sn-glycerol 3-phosphate + NADP(+) = dihydroxyacetone phosphate + NADPH + H(+) [RHEA:11096]
